Pathway: Peroxisome - Rhizobium rosettiformans
KEGG pathway rros04146
Organism: Rhizobium rosettiformans (Prokaryotes > Bacteria > Alphaproteobacteria > Rhizobium)
Derived from the reference map by orthology, which does not show that the pathway is active here.
Only part of this genome's gene assignments is listed here.
Class: Cellular Processes > Transport and catabolism

Genes
  D4A92_18390: NADP-dependent isocitrate dehydrogenase [K00031; EC 1.1.1.42]
  D4A92_22150: malonyl-CoA decarboxylase [K01578; EC 4.1.1.9]
  D4A92_08955: long-chain fatty acid--CoA ligase [K01897; EC 6.2.1.3]
  D4A92_21220: long-chain fatty acid--CoA ligase [K01897; EC 6.2.1.3]
  D4A92_07205: NAD+ diphosphatase [K03426; EC 3.6.1.22]
  D4A92_10930: catalase [K03781; EC 1.11.1.6]
